Organism: Sinorhizobium meliloti 1021. Proteins placed by automatic annotation (unreviewed entries).

Sub-pathway: L-cysteine from L-serine
Step 1 of 2: serine O-acetyltransferase (EC 2.3.1.30). Genes: cysE (SMc02113, Q92Q66)
  L-serine + acetyl-CoA = O-acetyl-L-serine + CoA [RHEA:24560]

Pathway: L-cysteine biosynthesis (amino-acid biosynthesis) in Sinorhizobium meliloti 1021.
